23S rRNA modification in Methanotorris igneus Kol 5

Genome GCF_000214415.1 (Euryarchaeota); 5 of 12 orthologous groups present.

- RlmE, 23S rRNA U2552 (ribose-2'-O)-methylase RlmE/FtsJ (COG0293; EC 2.1.1.166): METIG_RS07545 (WP_013799621.1, 344 aa), METIG_RS08685 (WP_013799847.1, 245 aa)
- RlmK, 23S rRNA G2069 N7-methylase RlmK or C1962 C5-methylase RlmI (COG1092; EC 2.1.1.264): METIG_RS03615 (WP_048055517.1, 388 aa), METIG_RS08860 (WP_013799882.1, 387 aa)
- RlmL, 23S rRNA G2445 N2-methylase RlmL (COG0116; EC 2.1.1.173): METIG_RS00580 (WP_013798288.1, 384 aa)
- RlhA, 23S rRNA C2501 and tRNA U34 5'-hydroxylation protein RlhA/YrrN/YrrO (COG0826): METIG_RS07865 (WP_013799684.1, 406 aa)
- YhaM, 23S rRNA maturation 3'-5' exoribonuclease YhaM (COG3481): METIG_RS04845 (WP_013799123.1, 250 aa)
Not found in this genome: RlmF (COG3129), RlmH (COG1576), RlmJ (COG2961), RlmM (COG2933), RlmN (COG0820), RluA (COG0564), MrnC (COG1939)
